Cofactor and Prosthetic Group Biosynthesis in Halobacteroides halobius DSM 5150
Subsystem of EMBL GEMs Halobacteroides halobius DSM 5150, a genome-scale metabolic model of Halobacteroides halobius DSM 5150. It holds 107 reactions and 81 genes.
The model file names no subsystems; reactions are grouped by the subsystem or pathway that their identifiers have in BiGG, VMH, KEGG or MetaCyc, so a group may be only a fragment of its pathway.

- Apoprotein + Coenzyme A => Acyl carrier protein + H+ + Adenosine 3',5'-bisphosphate in the cytosol. Acyl-carrier protein synthase (EC 2.7.8.7), encoded by WP_015326022.1.
- 4-amino-4-deoxychorismate => 4-Aminobenzoate + H+ + Pyruvate in the cytosol. 4-aminobenzoate synthase (EC 4.1.3.38), encoded by WP_015327668.1.
- 4-Aminobenzoate + 6-hydroxymethyl-dihydropterin pyrophosphate => Dihydropteroate + Diphosphate in the cytosol. Dihydropteroate synthase (EC 2.5.1.15), encoded by WP_015326198.1.
- ATP + Dihydropteroate + L-Glutamate => ADP + 7,8-Dihydrofolate + H+ + Phosphate in the cytosol. Dihydrofolate synthase (EC 6.3.2.17), encoded by WP_015327631.1.
- 7,8-Dihydrofolate + H+ + Nicotinamide adenine dinucleotide phosphate - reduced <=> Nicotinamide adenine dinucleotide phosphate + 5,6,7,8-Tetrahydrofolate in the cytosol. Dihydrofolate reductase (EC 1.5.1.3), no gene assigned.
- Glyceraldehyde 3-phosphate + H+ + Pyruvate => CO2 + 1-deoxy-D-xylulose 5-phosphate in the cytosol. 1-deoxy-D-xylulose 5-phosphate synthase (EC 2.2.1.7), encoded by WP_015326262.1.
- 1-deoxy-D-xylulose 5-phosphate + H+ + Nicotinamide adenine dinucleotide phosphate - reduced => 2-C-methyl-D-erythritol 4-phosphate + Nicotinamide adenine dinucleotide phosphate in the cytosol. 1-deoxy-D-xylulose reductoisomerase (EC 1.1.1.267), encoded by WP_015326391.1.
- 2-C-methyl-D-erythritol 4-phosphate + CTP + H+ => 4-(cytidine 5'-diphospho)-2-C-methyl-D-erythritol + Diphosphate in the cytosol. 2-C-methyl-D-erythritol 4-phosphate cytidylyltransferase (EC 2.7.7.60), encoded by WP_015325901.1.
- 4-(cytidine 5'-diphospho)-2-C-methyl-D-erythritol + ATP => 2-phospho-4-(cytidine 5'-diphospho)-2-C-methyl-D-erythritol + ADP + H+ in the cytosol. 4-(cytidine 5'-diphospho)-2-C-methyl-D-erythritol kinase (EC 2.7.1.148), encoded by WP_015325840.1.
- 2-phospho-4-(cytidine 5'-diphospho)-2-C-methyl-D-erythritol => 2-C-methyl-D-erythritol 2,4-cyclodiphosphate + CMP in the cytosol. 2-C-methyl-D-erythritol 2,4-cyclodiphosphate synthase (EC 4.6.1.12), encoded by WP_015325902.1.
- 2-C-methyl-D-erythritol 2,4-cyclodiphosphate + Nicotinamide adenine dinucleotide - reduced => 1-hydroxy-2-methyl-2-(E)-butenyl 4-diphosphate + H2O + Nicotinamide adenine dinucleotide in the cytosol. 2C-methyl-D-erythritol 2,4 cyclodiphosphate dehydratase, encoded by WP_015326395.1.
- H+ + 1-hydroxy-2-methyl-2-(E)-butenyl 4-diphosphate + Nicotinamide adenine dinucleotide - reduced => Dimethylallyl diphosphate + H2O + Nicotinamide adenine dinucleotide in the cytosol. 1-hydroxy-2-methyl-2-(E)-butenyl 4-diphosphate reductase (dmpp) (EC 1.17.1.2), encoded by WP_015326664.1.
- Dimethylallyl diphosphate + Isopentenyl diphosphate => Geranyl diphosphate + Diphosphate in the cytosol. Dimethylallyltranstransferase (EC 2.5.1.1), encoded by WP_015326261.1.
- Geranyl diphosphate + Isopentenyl diphosphate => Farnesyl diphosphate + Diphosphate in the cytosol. Geranyltranstransferase (EC 2.5.1.10), encoded by WP_015326261.1.
- Farnesyl diphosphate + 5 Isopentenyl diphosphate => All-trans-Octaprenyl diphosphate + 5 Diphosphate in the cytosol. Octaprenyl pyrophosphate synthase (EC 2.5.1.90), no gene assigned.
- 1,4-Dihydroxy-2-naphthoate + All-trans-Octaprenyl diphosphate => 2-Demethylmenaquinone 8 + CO2 + H+ + Diphosphate in the cytosol. 1,4-dihydroxy-2-naphthoate octaprenyltransferase, encoded by WP_015326162.1.
- 2-Demethylmenaquinone 8 + S-Adenosyl-L-methionine => S-Adenosyl-L-homocysteine + H+ + Menaquinone 8 in the cytosol. S-adenosylmethione:2-demethylmenaquinone methyltransferase, encoded by WP_015326717.1.
- L-Aspartate + Menaquinone 8 => H+ + Iminoaspartate + Menaquinol 8 in the cytosol. L-aspartate oxidase, encoded by WP_015326825.1.
- Dihydroxyacetone phosphate + Iminoaspartate => 2 H2O + Phosphate + Quinolinate in the cytosol. Quinolinate synthase (EC 2.5.1.72), encoded by WP_015326824.1.
- 2 H+ + 5-Phospho-alpha-D-ribose 1-diphosphate + Quinolinate => CO2 + Nicotinate D-ribonucleotide + Diphosphate in the cytosol. Nicotinate-nucleotide diphosphorylase (carboxylating) (EC 2.4.2.19), encoded by WP_015326826.1.
- 1,4-Dihydroxy-2-naphthoate + H+ + All-trans-Octaprenyl diphosphate => 2-Demethylmenaquinol 8 + CO2 + Diphosphate in the cytosol. 1,4-dihydroxy-2-naphthoate octaprenyltransferase (EC 2.5.1.74), encoded by WP_015327636.1.
- 2-Demethylmenaquinol 8 + S-Adenosyl-L-methionine => S-Adenosyl-L-homocysteine + H+ + Menaquinol 8 in the cytosol. S-adenosylmethione:2-demthylmenaquinole methyltransferase (menaquinone 8) (EC 2.1.1.163), encoded by WP_015326717.1 or WP_015327135.1.
- Farnesyl diphosphate + 8 Isopentenyl diphosphate => 8 Diphosphate + Undecaprenyl diphosphate in the cytosol. Undecaprenyl diphosphate synthase (EC 2.5.1, 2.5.1.31, 2.5.1.), encoded by WP_015326388.1 or WP_015326972.1.
- H+ + 1-hydroxy-2-methyl-2-(E)-butenyl 4-diphosphate + Nicotinamide adenine dinucleotide - reduced => H2O + Isopentenyl diphosphate + Nicotinamide adenine dinucleotide in the cytosol. 1-hydroxy-2-methyl-2-(E)-butenyl 4-diphosphate reductase (ipdp) (EC 1.17.1.2), encoded by WP_015326664.1.
- 1-deoxy-D-xylulose 5-phosphate + Nicotinamide adenine dinucleotide + O-Phospho-4-hydroxy-L-threonine => CO2 + H+ + 2 H2O + Nicotinamide adenine dinucleotide - reduced + Pyridoxine 5'-phosphate + Phosphate in the cytosol. Pyridoxine 5'-phosphate synthase, encoded by WP_015326865.1.
- O2 + Pyridoxine 5'-phosphate => Hydrogen peroxide + Pyridoxal 5'-phosphate in the cytosol. Pyridoxine 5'-phosphate oxidase (EC 1.4.3.5), encoded by WP_015326023.1.
- D-Alanine + Pyridoxal 5'-phosphate => Pyridoxamine 5'-phosphate + Pyruvate in the cytosol. D-alanine transaminase, no gene assigned.
- H2O + Pyridoxamine 5'-phosphate => Phosphate + Pyridoxamine in the cytosol. Hypothetical enyme (EC 3.1.3.74), encoded by WP_015327392.1.
- ATP + Pyridoxamine => ADP + H+ + Pyridoxamine 5'-phosphate in the cytosol. Pyridoxamine kinase (EC 2.7.1.35), no gene assigned.
- H2O + O2 + Pyridoxamine 5'-phosphate => Hydrogen peroxide + Ammonium + Pyridoxal 5'-phosphate in the cytosol. Pyridoxamine 5'-phosphate oxidase (EC 1.4.3.5), encoded by WP_015326023.1.
- H2O + Pyridoxal 5'-phosphate => Phosphate + Pyridoxal in the cytosol. Pyridoxal 5-phosphate phosphatase (EC 3.1.3.74), encoded by WP_015327392.1 or WP_015327450.1 or WP_015327452.1 or WP_015327727.1.
- ATP + Pyridoxal => ADP + H+ + Pyridoxal 5'-phosphate in the cytosol. Pyridoxal kinase (EC 2.7.1.35), no gene assigned.
- H2O + Pyridoxine 5'-phosphate => Phosphate + Pyridoxine in the cytosol. Pyridoxine 5-phosphate phosphatase (EC 3.1.3.74), encoded by WP_015327392.1 or WP_015327450.1.
- ATP + L-Cysteine + 1-deoxy-D-xylulose 5-phosphate + L-Tyrosine => 4-Methyl-5-(2-phosphoethyl)-thiazole + L-Alanine + AMP + CO2 + H+ + H2O + Diphosphate + 4-Hydroxy-benzyl alcohol in the cytosol. Thiazole phosphate synthesis, encoded by WP_015326973.1 or WP_015328208.1 or (WP_015326976.1 and WP_015327018.1).
- 2-Methyl-4-amino-5-hydroxymethylpyrimidine diphosphate + 4-Methyl-5-(2-phosphoethyl)-thiazole + H+ => Diphosphate + Thiamin monophosphate in the cytosol. Thiamine-phosphate diphosphorylase (EC 2.5.1.3), encoded by WP_015326479.1 or WP_015326977.1.
- ATP + Thiamin monophosphate => ADP + Thiamine diphosphate in the cytosol. Thiamine-phosphate kinase (EC 2.7.4.16), encoded by WP_015326956.1.
- 2 H2O + Thiamine diphosphate => H+ + 2 Phosphate + Thiamin in the cytosol. Acidphosphatase (EC 3.1.3.2), no gene assigned.
- ATP + Thiamin => ADP + H+ + Thiamin monophosphate in the cytosol. Thiamine kinase (EC 2.7.1.89), encoded by WP_015325808.1.
- ATP + Dehydroglycine + 1-deoxy-D-xylulose 5-phosphate + H+ + IscS with bound sulfur + Nicotinamide adenine dinucleotide phosphate - reduced => 4-Methyl-5-(2-phosphoethyl)-thiazole + AMP + CO2 + 2 H2O + IscS sulfur acceptor protein + Nicotinamide adenine dinucleotide phosphate + Diphosphate in the cytosol. Thiazole phosphate synthesis, no gene assigned.
- L-Cysteine + IscS sulfur acceptor protein => L-Alanine + IscS with bound sulfur in the cytosol. ISC Cysteine desulfuration, encoded by WP_015327446.1.
- [2Fe-1S] desulfurated iron-sulfur cluster + IscS with bound sulfur + IscU scaffold protein => 4 H+ + IscS sulfur acceptor protein + IscU with bound [2Fe-2S] cluster in the cytosol. ISC [2Fe-2S] regeneration, encoded by WP_015327445.1 and WP_015327446.1.
- 4 H+ + IscU with bound [2Fe-2S] cluster => [2Fe-2S] iron-sulfur cluster + IscU scaffold protein in the cytosol. ISC [2Fe-2S] Transfer, encoded by WP_015327445.1 and WP_015327446.1.
- [2Fe-2S] iron-sulfur cluster + S-Adenosyl-L-methionine + Dethiobiotin => [2Fe-1S] desulfurated iron-sulfur cluster + Biotin + 5'-Deoxyadenosine + H+ + L-Methionine in the cytosol. Biotin synthase, encoded by WP_015326063.1.
- Dethiobiotin + 2 Sulfur <=> Biotin + Hydrogen sulfide in the cytosol. Biotin synthase (EC 2.8.1.6), encoded by WP_015328206.1.
- 5'-Deoxyadenosine + H2O => 5'-deoxyribose + Adenine in the cytosol. 5'-deoxyadenosine nuclosidase, no gene assigned.
- 5-amino-1-(5-phospho-D-ribosyl)imidazole + H2O + Nicotinamide adenine dinucleotide => 4-Amino-2-methyl-5-phosphomethylpyrimidine + 2 Formate + 3 H+ + Nicotinamide adenine dinucleotide - reduced in the cytosol. 4-amino-2-methyl-5-phosphomethylpyrimidine synthetase, encoded by WP_015326480.1.
- 4-Amino-2-methyl-5-phosphomethylpyrimidine + ATP => 2-Methyl-4-amino-5-hydroxymethylpyrimidine diphosphate + ADP in the cytosol. Phosphomethylpyrimidine kinase (EC 2.7.4.7), encoded by WP_015326479.1.
- L-Aspartate + H+ => Beta-Alanine + CO2 in the cytosol. Aspartate 1-decarboxylase (EC 4.1.1.15), encoded by WP_015325882.1.
- Beta-Alanine + ATP + (R)-Pantoate => AMP + H+ + (R)-Pantothenate + Diphosphate in the cytosol. Pantothenate synthase (EC 6.3.2.1), encoded by WP_015325881.1.
- ATP + (R)-Pantothenate => D-4'-Phosphopantothenate + ADP + H+ in the cytosol. Pantothenate kinase (EC 2.7.1.33), encoded by WP_015325885.1 or WP_015327665.1.
- D-4'-Phosphopantothenate + CTP + L-Cysteine => N-((R)-4-Phosphopantothenoyl)-L-cysteine + CMP + H+ + Diphosphate in the cytosol. Phosphopantothenate-cysteine ligase (EC 6.3.2.5), encoded by WP_015326552.1.
- N-((R)-4-Phosphopantothenoyl)-L-cysteine + H+ => CO2 + Pantetheine 4'-phosphate in the cytosol. Phosphopantothenoylcysteine decarboxylase (EC 4.1.1.36), encoded by WP_015326552.1.
- ATP + H+ + Pantetheine 4'-phosphate => Dephospho-CoA + Diphosphate in the cytosol. Pantetheine-phosphate adenylyltransferase (EC 2.7.7.3), encoded by WP_015326879.1.
- ATP + Dephospho-CoA => ADP + Coenzyme A + H+ in the cytosol. Dephospho-CoA kinase (EC 2.7.1.24), encoded by WP_015326153.1.
- L-Aspartate + Ubiquinone-8 => H+ + Iminoaspartate + Ubiquinol-8 in the cytosol. L-aspartate oxidase, encoded by WP_015326825.1.
- L-Aspartate + Fumarate => H+ + Iminoaspartate + Succinate in the cytosol. L-aspartate oxidase (EC 1.5.99), encoded by WP_015326825.1.
- L-Aspartate + O2 => H+ + Hydrogen peroxide + Iminoaspartate in the cytosol. L-aspartate oxidase (EC 1.4.3.16), encoded by WP_015326825.1.
- S-Adenosyl-L-methionine + Dethiobiotin + Sulfur => Biotin + 5'-Deoxyadenosine + H+ + L-Methionine in the cytosol. Biotin synthase (EC 2.8.1.6), encoded by WP_015326063.1.
- D-Ribulose 5-phosphate => 3,4-dihydroxy-2-butanone 4-phosphate + Formate + H+ in the cytosol. 3,4-Dihydroxy-2-butanone-4-phosphate synthase (EC 4.1.99.12), encoded by WP_015326585.1.
- 4-(1-D-Ribitylamino)-5-aminouracil + 3,4-dihydroxy-2-butanone 4-phosphate => 6,7-Dimethyl-8-(1-D-ribityl)lumazine + 2 H2O + Phosphate in the cytosol. Riboflavin synthase (EC 2.5.1.78), encoded by WP_041608014.1 or (WP_015326584.1 and WP_041608014.1).
- 2 6,7-Dimethyl-8-(1-D-ribityl)lumazine => 4-(1-D-Ribitylamino)-5-aminouracil + Riboflavin in the cytosol. Riboflavin synthase (EC 2.5.1.9), encoded by WP_041608014.1 or (WP_015326584.1 and WP_041608014.1).
- ATP + Riboflavin => ADP + FMN + H+ in the cytosol. Riboflavin kinase (EC 2.7.1.26), encoded by WP_015326405.1.
- ATP + FMN + H+ => Flavin adenine dinucleotide oxidized + Diphosphate in the cytosol. FMN adenylyltransferase (EC 2.7.7.2), encoded by WP_015326405.1.
- D-Erythrose 4-phosphate + H2O + Nicotinamide adenine dinucleotide <=> 4-Phospho-D-erythronate + 2 H+ + Nicotinamide adenine dinucleotide - reduced in the cytosol. Erythrose 4-phosphate dehydrogenase (EC 1.2.1.72), encoded by WP_015327708.1.
- 4-Phospho-D-erythronate + Nicotinamide adenine dinucleotide <=> H+ + Nicotinamide adenine dinucleotide - reduced + 2-Oxo-3-hydroxy-4-phosphobutanoate in the cytosol. Erythronate 4-phosphate (4per) dehydrogenase (EC 1.1.1.290), encoded by WP_015325782.1.
- L-Glutamate + 2-Oxo-3-hydroxy-4-phosphobutanoate <=> 2-Oxoglutarate + O-Phospho-4-hydroxy-L-threonine in the cytosol. O-Phospho-4-hydroxy-L-threonine:2-oxoglutarate aminotransferase (EC 2.6.1.52), no gene assigned.
- H2O + O-Phospho-4-hydroxy-L-threonine => 4-Hydroxy-L-threonine + Phosphate in the cytosol. 4-Hydroxy-L-threonine synthase (EC 4.2.3.1), encoded by WP_015327739.1.
- 4-Hydroxy-L-threonine + ATP => ADP + H+ + O-Phospho-4-hydroxy-L-threonine in the cytosol. 4-Hydroxy-L-threonine kinase (EC 2.7.1), no gene assigned.
- ATP + GDP => AMP + H+ + Guanosine 3',5'-bis(diphosphate) in the cytosol. GDP diphosphokinase (EC 2.7.6.5), encoded by WP_015327475.1.
- H2O + Guanosine 3',5'-bis(diphosphate) => GDP + Diphosphate in the cytosol. Guanosine-3',5'-bis(diphosphate) 3'-diphosphatase (EC 3.1.7.2), no gene assigned.
- Oxidized glutathione + H+ + Nicotinamide adenine dinucleotide phosphate - reduced <=> 2 Reduced glutathione + Nicotinamide adenine dinucleotide phosphate in the cytosol. Glutathione oxidoreductase (EC 1.8.1.7), encoded by WP_015327080.1.
- GTP + H2O => 2-Amino-4-hydroxy-6-(erythro-1,2,3-trihydroxypropyl)dihydropteridine triphosphate + Formate + H+ in the cytosol. GTP cyclohydrolase I (EC 3.5.4.16), encoded by WP_015326197.1.
- 2-Amino-4-hydroxy-6-(erythro-1,2,3-trihydroxypropyl)dihydropteridine triphosphate + H2O => Dihydroneopterin monophosphate + H+ + Diphosphate in the cytosol. Dihydroneopterin triphosphate pyrophosphatase (EC 3.6.1.67), encoded by WP_015326794.1 or WP_015326893.1.
- Dihydroneopterin monophosphate + H2O => Dihydroneopterin + Phosphate in the cytosol. Dihydroneopterin monophosphate dephosphorylase (EC 3.6.1.-), encoded by WP_015326794.1 or WP_015326893.1.
- Dihydroneopterin <=> 6-hydroxymethyl dihydropterin + Glycolaldehyde in the cytosol. Dihydroneopterin aldolase reversible (EC 4.1.2.25), encoded by WP_015327913.1.
- 6-hydroxymethyl dihydropterin + ATP => 6-hydroxymethyl-dihydropterin pyrophosphate + AMP + H+ in the cytosol. 6-hydroxymethyl-dihydropterin pyrophosphokinase (EC 2.7.6.3), encoded by WP_015326200.1.
- GTP + 3 H2O => 2,5-Diamino-6-(ribosylamino)-4-(3H)-pyrimidinone 5'-phosphate + Formate + 2 H+ + Diphosphate in the cytosol. GTP cyclohydrolase II (25drapp) (EC 3.5.4.25), encoded by WP_015326585.1.
- 2,5-Diamino-6-(ribosylamino)-4-(3H)-pyrimidinone 5'-phosphate + H+ + H2O => 5-Amino-6-(5'-phosphoribosylamino)uracil + Ammonium in the cytosol. Diaminohydroxyphosphoribosylaminopryrimidine deaminase (25drapp) (EC 3.5.4.26), encoded by WP_015326583.1.
- 5-Amino-6-(5'-phosphoribosylamino)uracil + H+ + Nicotinamide adenine dinucleotide phosphate - reduced => 5-Amino-6-(5'-phosphoribitylamino)uracil + Nicotinamide adenine dinucleotide phosphate in the cytosol. 5-amino-6-(5-phosphoribosylamino)uracil reductase (EC 1.1.1.193), encoded by WP_015326583.1.
- 5-Amino-6-(5'-phosphoribitylamino)uracil + H2O => 4-(1-D-Ribitylamino)-5-aminouracil + Phosphate in the cytosol. Pyrimidine phosphatase (EC 3.1.3.-), no gene assigned.
- ATP + GTP => AMP + Guanosine 3'-diphosphate 5'-triphosphate + H+ in the cytosol. GTP diphosphokinase (EC 2.7.6.5), encoded by WP_015327475.1.
- Guanosine 3'-diphosphate 5'-triphosphate + H2O => GTP + Diphosphate in the cytosol. Guanosine 3'-diphosphate 5'-triphosphate 3'-diphosphatase (EC 3.1.7.2), no gene assigned.
- 4-Amino-5-hydroxymethyl-2-methylpyrimidine + ATP => 4-Amino-2-methyl-5-phosphomethylpyrimidine + ADP + H+ in the cytosol. Hydroxymethylpyrimidine kinase (ATP) (EC 2.7.1.49), encoded by WP_015326479.1.
- 3-Methyl-2-oxobutanoate + H2O + 5,10-Methylenetetrahydrofolate => 2-Dehydropantoate + 5,6,7,8-Tetrahydrofolate in the cytosol. 3-methyl-2-oxobutanoate hydroxymethyltransferase (EC 2.1.2.11), encoded by WP_015325880.1.
- 2-Dehydropantoate + H+ + Nicotinamide adenine dinucleotide phosphate - reduced => Nicotinamide adenine dinucleotide phosphate + (R)-Pantoate in the cytosol. 2-dehydropantoate 2-reductase (EC 1.1.1.169), encoded by WP_015325983.1.
- H2O + Nicotinamide adenine dinucleotide => AMP + 2 H+ + NMN in the cytosol. NAD diphosphatase (EC 3.6.1.9), encoded by WP_015327893.1.
- ATP + Nicotinamide adenine dinucleotide => ADP + H+ + Nicotinamide adenine dinucleotide phosphate in the cytosol. NAD kinase (EC 2.7.1.23), encoded by WP_015326264.1.
- ATP + Deamino-NAD+ + Ammonium => AMP + H+ + Nicotinamide adenine dinucleotide + Diphosphate in the cytosol. NAD synthase (nh3) (EC 6.3.1.5), encoded by WP_015328129.1.
- H2O + Nicotinamide => Nicotinate + Ammonium in the cytosol. Nicotinamidase (EC 3.5.1.19), encoded by WP_015326133.1.
- O-Succinylbenzoyl-CoA => Coenzyme A + 1,4-Dihydroxy-2-naphthoate in the cytosol. Naphthoate synthase (EC 4.1.3.36), no gene assigned.
- S-Adenosyl-L-methionine + Nicotinamide adenine dinucleotide phosphate - reduced + L-Tyrosine => P-Cresol + 5'-Deoxyadenosine + Dehydroglycine + H+ + L-Methionine + Nicotinamide adenine dinucleotide phosphate in the cytosol. Tyrosine lyase (EC 4.1.99.19), encoded by WP_015326974.1.
- Coproporphyrinogen III + 2 H+ + O2 => 2 CO2 + 2 H2O + Protoporphyrinogen IX in the cytosol. Coproporphyrinogen oxidase (O2 required) (EC 1.3.3.3), encoded by WP_015327473.1 or WP_015327528.1.
- 1.5 O2 + Protoporphyrinogen IX => 3 H2O + Protoporphyrin in the cytosol. Protoporphyrinogen oxidase (aerobic) (EC 1.3.3.4), encoded by WP_015328065.1.
- Fe2+ + Protoporphyrin => 2 H+ + Protoheme in the cytosol. Ferrochelatase (EC 4.99.1.1), no gene assigned.
- 2 S-Adenosyl-L-methionine + Coproporphyrinogen III => 2 CO2 + 2 5'-Deoxyadenosine + 2 L-Methionine + Protoporphyrinogen IX in the cytosol. Oxygen Independent coproporphyrinogen-III oxidase (EC 1.3.99.22), encoded by WP_015327273.1.
- 2 [4Fe-4S] iron-sulfur cluster + 2 H+ + Hydrogen peroxide => 2 [3Fe-4S] damaged iron-sulfur cluster + 2 Fe3+ + 2 H2O in the cytosol. Iron-sulfur cluster damage (peroxide, spontaneous), spontaneous (no gene).
- [3Fe-4S] damaged iron-sulfur cluster + Fe2+ => [4Fe-4S] iron-sulfur cluster in the cytosol. Iron-sulfur cluster repair, encoded by WP_015326135.1.
- L-Glutamate 1-semialdehyde <=> 5-Amino-4-oxopentanoate in the cytosol. Glutamate-1-semialdehyde aminotransferase (EC 5.4.3.8), encoded by WP_015326927.1.
- 2 5-Amino-4-oxopentanoate => H+ + 2 H2O + Porphobilinogen in the cytosol. Porphobilinogen synthase (EC 4.2.1.24), encoded by WP_015326926.1.
- H2O + 4 Porphobilinogen => Hydroxymethylbilane + 4 Ammonium in the cytosol. Hydroxymethylbilane synthase (EC 4.3.1.8), encoded by WP_015326924.1.
- Hydroxymethylbilane => H2O + Uroporphyrinogen III in the cytosol. Uroporphyrinogen-III synthase (EC 4.2.1.75), encoded by WP_015326925.1.
- 2 S-Adenosyl-L-methionine + Uroporphyrinogen III => 2 S-Adenosyl-L-homocysteine + Dihydrosirohydrochlorin + H+ in the cytosol. Uroporphyrinogen methyltransferase (EC 2.1.1.107), encoded by WP_015326925.1.
- Dihydrosirohydrochlorin + Nicotinamide adenine dinucleotide => H+ + Nicotinamide adenine dinucleotide - reduced + Sirohydrochlorin in the cytosol. Sirohydrochlorin dehydrogenase (NAD) (EC 1.3.1.76), encoded by WP_083882243.1.
- Fe2+ + Sirohydrochlorin => 3 H+ + Siroheme in the cytosol. Sirohydrochlorin ferrochelatase (EC 4.99.1.4), encoded by WP_083882243.1.
- 4 H+ + Uroporphyrinogen III => 4 CO2 + Coproporphyrinogen III in the cytosol. Uroporphyrinogen decarboxylase (uroporphyrinogen III) (EC 4.1.1.37), no gene assigned.
- L-Glutamyl-tRNA(Glu) + H+ + Nicotinamide adenine dinucleotide phosphate - reduced => L-Glutamate 1-semialdehyde + Nicotinamide adenine dinucleotide phosphate + TRNA (Glu) in the cytosol. Glutamyl-tRNA reductase (EC 1.2.1.70), encoded by WP_015326922.1.
- ATP + L-Glutamate + TRNA (Glu) => AMP + L-Glutamyl-tRNA(Glu) + Diphosphate in the cytosol. Glutamyl-tRNA synthetase (EC 6.1.1.24), encoded by WP_015325904.1.

Genes: WP_015327739.1, WP_015326022.1, WP_015327668.1, WP_015326717.1, WP_015327135.1, WP_015326480.1, WP_015326583.1, WP_015325882.1, WP_015326825.1, WP_015328206.1, WP_015326063.1, WP_015325840.1, WP_015327473.1, WP_015327528.1, WP_015327273.1, WP_015326585.1, WP_015327631.1, WP_015326162.1, WP_015327636.1, WP_015327913.1, WP_015326198.1, WP_015326261.1, WP_015326664.1, WP_015326794.1, WP_015326893.1, WP_015326153.1, WP_015325983.1, WP_015326391.1, WP_015326262.1, WP_015327708.1, WP_015326135.1, WP_015326405.1, WP_015326927.1, WP_015327475.1, WP_015326922.1, WP_015325904.1, WP_015327080.1, WP_015326197.1, WP_015326924.1, WP_015326479.1, WP_015326200.1, WP_015327392.1, WP_015327445.1, WP_015327446.1, WP_015326395.1, WP_015325902.1, WP_015325901.1, WP_015325880.1, WP_015327893.1, WP_015326264.1, WP_015328129.1, WP_015326133.1, WP_015326826.1, WP_015325881.1, WP_015326023.1, WP_015326865.1, WP_015327450.1, WP_015325782.1, WP_015325885.1, WP_015327665.1, WP_015326926.1, WP_015326552.1, WP_015328065.1, WP_015326879.1, WP_015327452.1, WP_015327727.1, WP_015326824.1, WP_041608014.1, WP_015326584.1, WP_083882243.1, WP_015326973.1, WP_015328208.1, WP_015326976.1, WP_015327018.1, WP_015325808.1, WP_015326956.1, WP_015326977.1, WP_015326974.1, WP_015326388.1, WP_015326972.1, WP_015326925.1